5-phospho-alpha-D-ribose 1-diphosphate biosynthesis in Sutterella megalosphaeroides

Class: Metabolic intermediate biosynthesis. Proteins placed by automatic annotation (unreviewed entries).

Sub-pathway: 5-phospho-alpha-D-ribose 1-diphosphate from D-ribose 5-phosphate (route I)
Step 1 of 1: ribose-phosphate diphosphokinase (EC 2.7.6.1). Genes: prs (SUTMEG_00990, A0A2Z6IAU1)
  D-ribose 5-phosphate + ATP = 5-phospho-alpha-D-ribose 1-diphosphate + AMP + H(+) [RHEA:15609]
